Organism: Desulfosporosinus orientis DSM 765, genome GCF_000235605.1 (Clostridia); 5 of 9 orthologous groups of one pathway present.

- UbiA, 4-hydroxybenzoate polyprenyltransferase (COG0382; EC 2.5.1.39): DESOR_RS06355 (WP_014183781.1, 284 aa), DESOR_RS10050 (WP_014184484.1, 326 aa)
  an all-trans-polyprenyl diphosphate + 4-hydroxybenzoate = a 4-hydroxy-3-(all-trans-polyprenyl)benzoate + diphosphate
- UbiD, 3-polyprenyl-4-hydroxybenzoate decarboxylase catalytic subunit (COG0043; EC 4.1.1.98): DESOR_RS15880 (WP_014185596.1, 587 aa), DESOR_RS18855 (WP_085929357.1, 492 aa), DESOR_RS19310 (WP_014186271.1, 457 aa)
  a 4-hydroxy-3-(all-trans-polyprenyl)benzoate + H(+) = a 2-(all-trans-polyprenyl)phenol + CO2
- UbiX, 3-polyprenyl-4-hydroxybenzoate decarboxylase partner subunit (COG0163; EC 2.5.1.129): DESOR_RS04330 (WP_014183390.1, 185 aa)
  dimethylallyl phosphate + FMNH2 = prenylated FMNH2 + phosphate
- AarF, Probable protein kinase of UbiI (COG0661): DESOR_RS07310 (WP_014183971.1, 559 aa), DESOR_RS19375 (WP_014186284.1, 437 aa)
- UbiG, 2-polyprenyl-6-hydroxyphenol methylase (COG2227; EC 2.1.1.222): DESOR_RS01740 (WP_014182890.1, 194 aa), DESOR_RS13220 (WP_014185090.1, 246 aa), DESOR_RS16030 (WP_014185628.1, 240 aa), DESOR_RS17655 (WP_014185947.1, 206 aa), DESOR_RS20750 (WP_014186558.1, 224 aa), DESOR_RS28100 (WP_014185235.1, 199 aa)
  a 3-(all-trans-polyprenyl)benzene-1,2-diol + S-adenosyl-L-methionine = a 2-methoxy-6-(all-trans-polyprenyl)phenol + S-adenosyl-L-homocysteine + H(+)
Not found in this genome: UbiC (COG3161), UbiH (COG0654), COQ7 (COG2941), COQ4 (COG5031)

Pathway or system: Ubiquinone biosynthesis.
